# Oxidative phosphorylation - Clinocottus analis (woolly sculpin)
KEGG pathway cana00190
Organism: Clinocottus analis (woolly sculpin) (Eukaryotes > Animals > Fishes > other Teleostei)
The steps and any description are KEGG's general ones. This genome's genes are matched to them by orthology.
Class: Metabolism > Energy metabolism

Reactions:
Succinate + Quinone => Fumarate + Hydroquinone. Quinone + Succinate <=> Hydroquinone + Fumarate (R02164, EC 1.3.5.1). Catalysed by succinate dehydrogenase (ubiquinone) flavoprotein subunit: sdha (137781512); succinate dehydrogenase (ubiquinone) iron-sulfur subunit: sdhb (137796950), 137800426; succinate dehydrogenase (ubiquinone) cytochrome b560 subunit: sdhc (137805187); succinate dehydrogenase (ubiquinone) membrane anchor subunit: 137790818.
Ubiquinone + NADH + H+ => Ubiquinol + NAD+. Ubiquinone + NADH + H+ + 4 H+ <=> Ubiquinol + NAD+ + 4 H+ (R11945, EC 7.1.1.2). Catalysed by NADH dehydrogenase (ubiquinone) Fe-S protein 2: ndufs2 (137792197); NADH dehydrogenase (ubiquinone) Fe-S protein 3: ndufs3 (137798967); NADH dehydrogenase (ubiquinone) Fe-S protein 7: ndufs7 (137793567); NADH dehydrogenase (ubiquinone) Fe-S protein 8: ndufs8b (137791456), 137793378, ndufs8a (137794975); NADH dehydrogenase (ubiquinone) flavoprotein 1: 137781658, ndufv1 (137784709); NADH dehydrogenase (ubiquinone) flavoprotein 2: ndufv2 (137782347).
Ubiquinone + Succinate <=> Ubiquinol + Fumarate (R13223, EC 1.3.5.1). Catalysed by succinate dehydrogenase (ubiquinone) flavoprotein subunit: sdha; succinate dehydrogenase (ubiquinone) iron-sulfur subunit: sdhb, 137800426.

Other genes on the map:
uqcrfs1 (137803263): ubiquinol-cytochrome c reductase iron-sulfur subunit [K00411; EC 7.1.1.8]
cyc1 (137796344): ubiquinol-cytochrome c reductase cytochrome c1 subunit [K00413]
uqcrc1 (137796767): ubiquinol-cytochrome c reductase core subunit 1 [K00414]
uqcrc2a (137786538): ubiquinol-cytochrome c reductase core subunit 2 [K00415]
uqcrc2b (137789983): ubiquinol-cytochrome c reductase core subunit 2 [K00415]
137781386: ubiquinol-cytochrome c reductase subunit 6 [K00416]
uqcrh (137794558): ubiquinol-cytochrome c reductase subunit 6 [K00416]
uqcrq (137792845): ubiquinol-cytochrome c reductase subunit 8 [K00418]
uqcr10 (137783797): ubiquinol-cytochrome c reductase subunit 9 [K00419]
uqcr11 (137802066): ubiquinol-cytochrome c reductase subunit 10 [K00420]
ppa1b (137779706): inorganic pyrophosphatase [K01507; EC 3.6.1.1]
ppa1a (137789621): inorganic pyrophosphatase [K01507; EC 3.6.1.1]
ppa2 (137792790): inorganic pyrophosphatase [K01507; EC 3.6.1.1]
137781313: H+/K+-exchanging ATPase subunit alpha [K01542; EC 7.2.2.19]
137785057: H+/K+-exchanging ATPase subunit beta [K01543; EC 7.2.2.19]
atp5pb (137801153): F-type H+-transporting ATPase subunit b [K02127]
137782865: F-type H+-transporting ATPase subunit c [K02128]
atp5mc3a (137783290): F-type H+-transporting ATPase subunit c [K02128]
atp5mc1 (137787087): F-type H+-transporting ATPase subunit c [K02128]
atp5mf (137786941): F-type H+-transporting ATPase subunit f [K02130]
137779015: F-type H+-transporting ATPase subunit alpha [K02132]
atp5f1a (137784195): F-type H+-transporting ATPase subunit alpha [K02132]
atp5f1b (137793953): F-type H+-transporting ATPase subunit beta [K02133; EC 7.1.2.2]
atp5f1d (137794550): F-type H+-transporting ATPase subunit delta [K02134]
atp5f1e (137800768): F-type H+-transporting ATPase subunit epsilon [K02135]
atp5f1c (137791496): F-type H+-transporting ATPase subunit gamma [K02136]
atp5po (137790434): F-type H+-transporting ATPase subunit O [K02137]
atp5pd (137795145): F-type H+-transporting ATPase subunit d [K02138]
137782167: F-type H+-transporting ATPase subunit g [K02140]
atp5mg (137802863): F-type H+-transporting ATPase subunit g [K02140]
atp6v1h (137803866): V-type H+-transporting ATPase subunit H [K02144]
atp6v1ab (137788808): V-type H+-transporting ATPase subunit A [K02145; EC 7.1.2.2]
137802915: V-type H+-transporting ATPase subunit A [K02145; EC 7.1.2.2]
atp6v1b2a (137779978): V-type H+-transporting ATPase subunit B [K02147]
atp6v1c1a (137781671): V-type H+-transporting ATPase subunit C [K02148]
atp6v1c1b (137784478): V-type H+-transporting ATPase subunit C [K02148]
137787823: V-type H+-transporting ATPase subunit C [K02148]
atp6v1d (137785575): V-type H+-transporting ATPase subunit D [K02149]
atp6v1e1b (137791443): V-type H+-transporting ATPase subunit E [K02150]
atp6v1e1a (137803959): V-type H+-transporting ATPase subunit E [K02150]
atp6v1f (137791756): V-type H+-transporting ATPase subunit F [K02151]
atp6v1g1 (137779323): V-type H+-transporting ATPase subunit G [K02152]
atp6v0e1 (137793406): V-type H+-transporting ATPase subunit e [K02153]
atp6v0e2 (137798772): V-type H+-transporting ATPase subunit e [K02153]
atp6v0a2a (137783654): V-type H+-transporting ATPase subunit a [K02154]
atp6v0a1a (137786368): V-type H+-transporting ATPase subunit a [K02154]
atp6v0a1b (137789221): V-type H+-transporting ATPase subunit a [K02154]
tcirg1b (137791469): V-type H+-transporting ATPase subunit a [K02154]
atp6v0a2b (137805243): V-type H+-transporting ATPase subunit a [K02154]
atp6v0ca (137786918): V-type H+-transporting ATPase 16kDa proteolipid subunit [K02155]
atp6v0cb (137789939): V-type H+-transporting ATPase 16kDa proteolipid subunit [K02155]
cox10 (137789379): heme o synthase [K02257; EC 2.5.1.141]
cox11 (137801805): cytochrome c oxidase assembly protein subunit 11 [K02258]
cox15 (137779523): heme a synthase [K02259; EC 1.17.99.9]
cox17 (137782969): cytochrome c oxidase assembly protein subunit 17 [K02260]
cox4i1 (137788071): cytochrome c oxidase subunit 4 [K02263]
cox4i2 (137800371): cytochrome c oxidase subunit 4 [K02263]
cox6a2 (137786992): cytochrome c oxidase subunit 6a [K02266]
cox6a1 (137805475): cytochrome c oxidase subunit 6a [K02266]
cox6b2 (137781356): cytochrome c oxidase subunit 6b [K02267]
cox6b1 (137789843): cytochrome c oxidase subunit 6b [K02267]
cox6c (137796639): cytochrome c oxidase subunit 6c [K02268]
137787640: cytochrome c oxidase subunit 7a [K02270]
cox7a2l (137789707): cytochrome c oxidase subunit 7a [K02270]
cox7a1 (137790798): cytochrome c oxidase subunit 7a [K02270]
137801372: cytochrome c oxidase subunit 7a [K02270]
cox7c (137779068): cytochrome c oxidase subunit 7c [K02272]
si:dkey-85n7.8 (137787312): cytochrome c oxidase subunit 8 [K02273]
atp6v0b (137782289): V-type H+-transporting ATPase 21kDa proteolipid subunit [K03661]
atp6ap1b (137800454): V-type H+-transporting ATPase S1 subunit [K03662]
atp6ap1a (137800967): V-type H+-transporting ATPase S1 subunit [K03662]
ndufs4 (137805326): NADH dehydrogenase (ubiquinone) Fe-S protein 4 [K03937]
ndufs5 (137784829): NADH dehydrogenase (ubiquinone) Fe-S protein 5 [K03938]
ndufs6 (137785023): NADH dehydrogenase (ubiquinone) Fe-S protein 6 [K03939]
137782513: NADH dehydrogenase (ubiquinone) flavoprotein 3 [K03944]
ndufa1 (137794813): NADH dehydrogenase (ubiquinone) 1 alpha subcomplex subunit 1 [K03945]
ndufa2 (137787398): NADH dehydrogenase (ubiquinone) 1 alpha subcomplex subunit 2 [K03946]
ndufa3 (137781612): NADH dehydrogenase (ubiquinone) 1 alpha subcomplex subunit 3 [K03947]
coxfa4a (137786153): NADH dehydrogenase (ubiquinone) 1 alpha subcomplex subunit 4 [K03948]
137789519: NADH dehydrogenase (ubiquinone) 1 alpha subcomplex subunit 4 [K03948]
137789946: NADH dehydrogenase (ubiquinone) 1 alpha subcomplex subunit 4 [K03948]
137796756: NADH dehydrogenase (ubiquinone) 1 alpha subcomplex subunit 4 [K03948]
ndufa4l2a (137800774): NADH dehydrogenase (ubiquinone) 1 alpha subcomplex subunit 4 [K03948]
ndufa6 (137786859): NADH dehydrogenase (ubiquinone) 1 alpha subcomplex subunit 6 [K03950]
ndufa7 (137793391): NADH dehydrogenase (ubiquinone) 1 alpha subcomplex subunit 7 [K03951]
ndufa8 (137783975): NADH dehydrogenase (ubiquinone) 1 alpha subcomplex subunit 8 [K03952]
ndufa9a (137803849): NADH dehydrogenase (ubiquinone) 1 alpha subcomplex subunit 9 [K03953]
ndufa10 (137782928): NADH dehydrogenase (ubiquinone) 1 alpha subcomplex subunit 10 [K03954]
ndufab1b (137787065): NADH dehydrogenase (ubiquinone) 1 alpha/beta subcomplex 1, acyl-carrier protein [K03955]
ndufa11 (137795650): NADH dehydrogenase (ubiquinone) 1 alpha subcomplex subunit 11 [K03956]
137785856: NADH dehydrogenase (ubiquinone) 1 beta subcomplex subunit 1 [K03957]
ndufb2 (137791405): NADH dehydrogenase (ubiquinone) 1 beta subcomplex subunit 2 [K03958]
ndufb3 (137782124): NADH dehydrogenase (ubiquinone) 1 beta subcomplex subunit 3 [K03959]
ndufb4 (137788751): NADH dehydrogenase (ubiquinone) 1 beta subcomplex subunit 4 [K03960]
ndufb5 (137794609): NADH dehydrogenase (ubiquinone) 1 beta subcomplex subunit 5 [K03961]
ndufb6 (137793156): NADH dehydrogenase (ubiquinone) 1 beta subcomplex subunit 6 [K03962]
ndufb7 (137795136): NADH dehydrogenase (ubiquinone) 1 beta subcomplex subunit 7 [K03963]
ndufb8 (137789620): NADH dehydrogenase (ubiquinone) 1 beta subcomplex subunit 8 [K03964]
ndufb9 (137784747): NADH dehydrogenase (ubiquinone) 1 beta subcomplex subunit 9 [K03965]
ndufb10 (137786354): NADH dehydrogenase (ubiquinone) 1 beta subcomplex subunit 10 [K03966]
ndufc2 (137790288): NADH dehydrogenase (ubiquinone) 1 subunit C2 [K03968]
137784819: cytochrome c-a [K08738]
ndufb11 (137800108): NADH dehydrogenase (ubiquinone) 1 beta subcomplex subunit 11 [K11351]
ndufa12 (137791692): NADH dehydrogenase (ubiquinone) 1 alpha subcomplex subunit 12 [K11352]
ndufa13 (137781950): NADH dehydrogenase (ubiquinone) 1 alpha subcomplex subunit 13 [K11353]

Modules complete in this genome:
NADH dehydrogenase (ubiquinone) Fe-S protein/flavoprotein complex, mitochondria (M00143)
Succinate dehydrogenase (ubiquinone) (M00148)
V-type ATPase, eukaryotes (M00160)
